Coenzyme A biosynthesis in Pseudoalteromonas amylolytica

Class: Cofactor biosynthesis. Proteins placed by automatic annotation (unreviewed entries).

Sub-pathway: CoA from (R)-pantothenate
Step 1 of 5: pantothenate kinase (EC 2.7.1.33). Genes: coaX (BET10_02060, A0A1S1N187)
  (R)-pantothenate + ATP = (R)-4'-phosphopantothenate + ADP + H(+) [RHEA:16373]
Step 3 of 5: phosphopantothenoylcysteine decarboxylase (EC 4.1.1.36); phosphopantothenate--cysteine ligase (CTP) (EC 6.3.2.5). Genes: coaBC (BET10_16120, A0A1S1MSN2)
  N-[(R)-4-phosphopantothenoyl]-L-cysteine + H(+) = (R)-4'-phosphopantetheine + CO2 [RHEA:16793]
  (R)-4'-phosphopantothenate + L-cysteine + CTP = N-[(R)-4-phosphopantothenoyl]-L-cysteine + CMP + diphosphate + H(+) [RHEA:19397]
Step 4 of 5: pantetheine-phosphate adenylyltransferase (EC 2.7.7.3). Genes: coaD (BET10_15860, A0A1S1MSH6)
  (R)-4'-phosphopantetheine + ATP + H(+) = 3'-dephospho-CoA + diphosphate [RHEA:19801]
Step 5 of 5: dephospho-CoA kinase (EC 2.7.1.24). Genes: coaE (BET10_13645, A0A1S1MV05)
  3'-dephospho-CoA + ATP = ADP + CoA + H(+) [RHEA:18245]
